Glycogen metabolism in Coptotermes formosanus

Class: Glycan biosynthesis. Proteins placed by automatic annotation (unreviewed entries).

Other members. Genes: Cfor_11893 (A0A6L2PQ42), Cfor_00569 (A0A6L2Q9T1)
